Glutathione biosynthesis in Maritalea myrionectae

Class: Sulfur metabolism. Proteins placed by automatic annotation (unreviewed entries).

Sub-pathway: glutathione from L-cysteine and L-glutamate
Step 2 of 2: glutathione synthase (EC 6.3.2.3). Genes: gshB (MXMO3_00243, A0A2R4M9S3)
  gamma-L-glutamyl-L-cysteine + glycine + ATP = glutathione + ADP + phosphate + H(+) [RHEA:13557]
